Organism: Durio zibethinus
Source: MapMan bin assignment (PLAZA 5.0)

Genes assigned to this bin (13):
Duzib041G0045, Duzib052G1227, Duzib093G0608, Duzib093G1359, Duzib116G0318, Duzib116G0826, Duzib132G0291, Duzib147G0912, Duzib150G0462, Duzib168G0366, Duzib187G0838, Duzib248G1636, Duzib264G0824

MapMan bin: Solute transport > primary active transport > V-type ATPase complex > membrane V0 subcomplex > subunit c
Identifier: 24.1.1.1.2
Parent bin: Solute transport > primary active transport > V-type ATPase complex > membrane V0 subcomplex
